RNA polymerase - Aeromonas encheleia
KEGG pathway ael03020
Organism: Aeromonas encheleia (Prokaryotes > Bacteria > other Gammaproteobacteria > Aeromonas)
Projected from a reference pathway through KEGG orthologs, so not all of it need apply to this organism.
Class: Genetic Information Processing > Transcription

Genes
  rpoB (NCTC12917_00244): DNA-directed RNA polymerase subunit beta [K03043; EC 2.7.7.6]
  rpoC (NCTC12917_00245): DNA-directed RNA polymerase subunit beta' [K03046; EC 2.7.7.6]
  rpoA (NCTC12917_04003): DNA-directed RNA polymerase subunit alpha [K03040; EC 2.7.7.6]
  rpoZ (NCTC12917_00035): DNA-directed RNA polymerase subunit omega [K03060; EC 2.7.7.6]
